Cadherin signaling - Wallemia mellicola
KEGG pathway wse04519
Organism: Wallemia mellicola (Eukaryotes > Fungi > Basidiomycetes > Wallemiomycetes)
Genes are placed on KEGG's reference pathway by orthology. The organism may not use every step.
Only part of this genome's gene assignments is listed here.

[Genes]
WALSEDRAFT_60338: Pkinase-domain-containing protein [K03083; EC 2.7.11.26]
WALSEDRAFT_59478: Pkinase-domain-containing protein [K04371; EC 2.7.11.24]
WALSEDRAFT_46814: hypothetical protein [K04392]
WALSEDRAFT_59275: hypothetical protein [K04392]
WALSEDRAFT_60827: hypothetical protein [K04393]
HOG1 (WALSEDRAFT_59393): MAP kinase SakA [K04441; EC 2.7.11.24]
HOG1 (WALSEDRAFT_60510): mitogen-activated protein kinase HOG1 [K04441; EC 2.7.11.24]
WALSEDRAFT_33965: hypothetical protein [K04513]
WALSEDRAFT_59263: Arp2/3 complex 16 kDa subunit ARPC5 [K05754]
WALSEDRAFT_69880: ARP23 complex 20 kDa subunit [K05755]
WALSEDRAFT_69809: ARP2/3 complex, 21 kDa p21-Arc subunit [K05756]
WALSEDRAFT_42666: structural constituent of cytoskeleton [K05757]
WALSEDRAFT_32609: actin-related protein ARPC2 [K05758]
WALSEDRAFT_18103: protein phosphatase type 1 [K06269; EC 3.1.3.16]
Pzh1 (WALSEDRAFT_46138): Metallo-dependent phosphatase [K06269; EC 3.1.3.16]
WALSEDRAFT_20155: 14-3-3 protein [K06630]
WALSEDRAFT_39037: Mob1/phocein [K06685]
WALSEDRAFT_31345: ras-like protein [K07827]
WALSEDRAFT_60991: small G-protein Ras2 [K07827]
WALSEDRAFT_59367: hypothetical protein [K10356]
WALSEDRAFT_30256: Actin/actin-like protein [K17260]
WALSEDRAFT_33869: Actin/actin-like protein [K18584]
